UMP biosynthesis via salvage pathway in Actinacidiphila guanduensis

Class: Pyrimidine metabolism. Proteins placed by automatic annotation (unreviewed entries).

Sub-pathway: UMP from uracil
Step 1 of 1: uracil phosphoribosyltransferase (EC 2.4.2.9). Genes: upp (SAMN05216259_102311, A0A1G9XWP1)
  UMP + diphosphate = 5-phospho-alpha-D-ribose 1-diphosphate + uracil [RHEA:13017]
